EMBL GEMs Pseudoxanthomonas suwonensis J1: Reactions with no subsystem
Organism: Pseudoxanthomonas suwonensis J1
20 reactions and 12 genes.

reaction | equation | compartment | EC | gene rule | PMID
ALCD2yi: Alcohol dehydrogenase (ethanol, NADP) | Acetaldehyde + H+ + NADPH -> Ethanol + NADP+ | cytosol | 1.1.1.71 | WP_052631989.1 | -
ASR2: Arsenate reductase (thioredoxin) | Arsenate + Reduced thioredoxin -> Arsenite + H2O + Oxidized thioredoxin | cytosol | 1.20.4.4 | WP_052633576.1 | -
ECOAH5_2: 3 hydroxyacyl CoA dehydratase  3 hydroxydodecanoyl CoA | (S)-3-Hydroxydodecanoyl-CoA <-> H2O + Trans Dodec 2 enoyl CoA | cytosol | - | - | -
FLDO: NAD(P)H-flavin oxidoreductase | Reduced FMN + NADP+ -> FMN + H+ + NADPH | cytosol | 1.5.1.39 | WP_052633438.1 | -
GRXR: Glutaredoxin reductase | Glutaredoxin (oxidized) + 2 Reduced glutathione -> Glutaredoxin (reduced) + Oxidized glutathione | cytosol | 1.8.4.2 | WP_052632869.1 or WP_082112801.1 | -
SCYSSL_1: SCYSSL | 2 Reduced glutathione + S-Sulfo-L-cysteine <-> L-Cysteine + Oxidized glutathione + H+ + Sulfite | cytosol | - | - | -
Growth: Biomass reaction | 0.000215957 10-Formyltetrahydrofolate + 0.497466 L-Alanine + 0.000215957 S-Adenosyl-L-methionine + 0.286451 L-Arginine + 0.233442 L-Asparagine + 0.233442 L-Aspartate + 52.4155 ATP + 0.00504062 Calcium + 0.00504062 Chloride + 0.000557809 CoA + 9.68419e-05 Co2+ + 0.129292 CTP + 0.000686609 Cu2+ + 0.0886878 L-Cysteine + 0.0253397 DATP + 0.0261638 DCTP + 0.0261638 DGTP + 0.0253397 DTTP + 0.000215957 FAD + 0.00650293 Fe2+ + 0.00756142 Fe3+ + 0.254849 L-Glutamine + 0.254849 L-Glutamate + 0.59329 Glycine + 0.208303 GTP + 47.0666 H2O + 0.0917461 L-Histidine + 0.281354 L-Isoleucine + 0.189029 Potassium + 0.436303 L-Leucine + 0.332324 L-Lysine + 0.148832 L-Methionine + 0.00840103 Magnesium + 0.000215957 5,10-Methylenetetrahydrofolate + 0.000669178 Mn2+ + 9.68419e-05 Menaquinol 8 + 0.00177318 NAD+ + 0.000432883 NADP+ + 0.179414 L-Phenylalanine + 0.214074 L-Proline + 0.000215957 Pyridoxal 5'-phosphate + 0.000215957 Riboflavin + 0.208977 L-Serine + 0.004201 Sulfate + 0.000215957 5,6,7,8-Tetrahydrofolate + 0.000215957 Thiamine diphosphate + 0.245675 L-Threonine + 0.0550478 L-Tryptophan + 0.133541 L-Tyrosine + 0.0968419 Undecaprenyl-diphospho-N-acetylmuramoyl-(N-acetylglucosamine)-L-ala-D-glu-meso-2,6-diaminopimeloyl-D-ala-D-ala + 0.139553 UTP + 0.409798 L-Valine + 0.000330231 Zinc -> 52.2462 ADP + 52.2462 H+ + 52.242 Phosphate + 0.749462 Diphosphate | cytosol | - | - | -
GTHPe_1: Glutathione peroxidase | Oxidized glutathione + 2 H2O <-> 2 Reduced glutathione + Hydrogen peroxide | extracellular space | - | WP_052629503.1 | -
HACD1_2: 3 hydroxyacyl CoA dehydrogenase  acetoacetyl CoA | Acetoacetyl-CoA + H+ + NADH <-> NAD+ + S 3 Hydroxybutyryl CoA | cytosol | - | WP_052629484.1 | -
ECOAH1_2: 3 hydroxyacyl CoA dehydratase  3 hydroxybutanoyl CoA | S 3 Hydroxybutyryl CoA <-> Crotonoyl-CoA + H2O | cytosol | - | - | -
KARA1i: Acetohydroxy acid isomeroreductase | (S)-2-Acetolactate + H+ + NADPH -> (R)-2,3-Dihydroxy-3-methylbutanoate + NADP+ | cytosol | 1.1.1.86 | WP_052631051.1 | -
KAT2: 3-ketoacyl-CoA thiolase | 3-Oxohexanoyl-CoA + CoA -> Acetyl-CoA + Butanoyl-CoA | cytosol | 2.3.1.9 | WP_052631541.1 or WP_052633543.1 | -
HMGCOASi: Hydroxymethylglutaryl CoA synthase (ir) | Acetoacetyl-CoA + Acetyl-CoA + H2O -> CoA + H+ + Hydroxymethylglutaryl CoA | cytosol | 2.3.3.10 | - | -
KAT3: 3-ketoacyl-CoA thiolase | 3-Oxooctanoyl-CoA + CoA -> Acetyl-CoA + Hexanoyl-CoA (n-C6:0CoA) | cytosol | 2.3.1.9 | WP_052631541.1 | -
KAT4: 3-ketoacyl-CoA thiolase | 3-Oxodecanoyl-CoA + CoA -> Acetyl-CoA + Octanoyl-CoA (n-C8:0CoA) | cytosol | 2.3.1.9 | WP_052631541.1 | -
KAT5: 3-ketoacyl-CoA thiolase | 3-Oxododecanoyl-CoA + CoA -> Acetyl-CoA + Decanoyl-CoA (n-C10:0CoA) | cytosol | 2.3.1.9 | WP_052631541.1 | -
KAT6: 3-ketoacyl-CoA thiolase | 3-Oxotetradecanoyl-CoA + CoA -> Acetyl-CoA + Dodecanoyl-CoA (n-C12:0CoA) | cytosol | 2.3.1.9 | WP_052631541.1 | -
KAT7: 3-ketoacyl-CoA thiolase | 3-Oxohexadecanoyl-CoA + CoA -> Acetyl-CoA + Tetradecanoyl-CoA (n-C14:0CoA) | cytosol | 2.3.1.9 | WP_052631541.1 | -
SDPTAi: Succinyldiaminopimelate transaminase | L-Glutamate + N-Succinyl-2-L-amino-6-oxoheptanedioate -> 2-Oxoglutarate + N-Succinyl-LL-2,6-diaminoheptanedioate | cytosol | 2.6.1.17 | WP_082112851.1 | -
XYLI2i: Xylose isomerase | D-Fructose -> D-Glucose | cytosol | 5.3.1.5 | WP_052631221.1 | -

Genes: WP_052631989.1, WP_052633576.1, WP_052633438.1, WP_052632869.1, WP_082112801.1, WP_052629503.1, WP_052629484.1, WP_052631051.1, WP_052631541.1, WP_052633543.1, WP_082112851.1, WP_052631221.1